Pathway: Cobalamin transport and metabolism - Drosophila serrata
KEGG pathway dsr04980
Organism: Drosophila serrata (Eukaryotes > Animals > Insects > Diptera)
The steps and any description are KEGG's general ones. This genome's genes are matched to them by orthology.
Class: Organismal Systems > Digestive system

Interactions and regulation (reference wiring, genes placed by orthology):
- Key: -> activation, -| inhibition, => induced expression, =| repressed expression, --- binding, -+- dissociation, ..> indirect effect, -/- lost interaction, ... state change.
- Cob(II)alamin --- 110184135 [MMADHC]
- Cob(II)alamin -> 110184135 [MMADHC] (binding/association)
- 110184135 [MMADHC] ... Cob(II)alamin
- [Methionine synthase]-cob(II)alamin -> 110177283 [MTRR] (binding/association)

Genes:
- 110184135: uncharacterized protein LOC110184135 [K26006]
- 110177283: methionine synthase reductase [K00597; EC 1.16.1.8]
- Hcf (110185426): host cell factor [K14966]
- Prx2 (110184244): peroxiredoxin 1 [K13279; EC 1.11.1.24]
- Prx1 (110189976): peroxiredoxin 1 [K13279; EC 1.11.1.24]
